Peptidoglycan biosynthesis - Saccharothrix hoggarensis
KEGG pathway shog00550
Organism: Saccharothrix hoggarensis (Prokaryotes > Bacteria > Actinomycetota > Saccharothrix)
Projected from a reference pathway through KEGG orthologs, so not all of it need apply to this organism.
Only part of this genome's gene assignments is listed here.
Class: Metabolism > Glycan biosynthesis and metabolism

## Reactions
* UDP-N-acetyl-alpha-D-glucosamine => UDP-N-acetyl-3-(1-carboxyvinyl)-D-glucosamine. Phosphoenolpyruvate + UDP-N-acetyl-alpha-D-glucosamine <=> UDP-N-acetyl-3-(1-carboxyvinyl)-D-glucosamine + Orthophosphate (R00660, EC 2.5.1.7). Catalysed by UDP-N-acetylglucosamine 1-carboxyvinyltransferase: murA (ACRAKH_29210).
